One subsystem of Gut microbiome atlas model msp_0111, a genome-scale metabolic model of Faecalimonas umbilicata (metagenomic species pangenome msp_0111): 4 reactions.
The model file names no subsystems; reactions are grouped by the subsystem or pathway that their identifiers have in BiGG, VMH, KEGG or MetaCyc, so a group may be only a fragment of its pathway.

reaction | equation | compartment | EC | gene rule | PMID
D-Glucuronolactone:NAD+ oxidoreductase | 2 H2O + NAD + Glucurone -> NADH + 3 H+ + D-Glucarate | cytosol | 1.2.1.3 | - | -
D-galactarate hydro-lyase | D-Mucic acid -> H2O + 5-Dehydro-4-deoxy-D-glucarate | cytosol | 4.2.1.42 | - | -
rxn07486 | L-Ascorbate + H+ + Protein N-pros-phosphohistidine -> Protein histidine + L-Ascorbate 6-phosphate | cytosol | 2.7.1.69 | - | -
rxn07489 | H2O + L-Galactose 1-phosphate -> Phosphate + H+ + L-Galactose | cytosol | 3.1.3.- | - | -

Subsystem: Ascorbate and aldarate metabolism